Pathway: Biosynthesis of various antibiotics - Mycolicibacterium rhodesiae
KEGG pathway mrh00998
Organism: Mycolicibacterium rhodesiae (Prokaryotes > Bacteria > Actinomycetota > Mycolicibacterium)
Genes are placed on KEGG's reference pathway by orthology. The organism may not use every step.
Class: Metabolism > Biosynthesis of other secondary metabolites

[Reactions]
- Anthraniloyl-CoA => 2-Methylquinolin-4-ol. Anthraniloyl-CoA + 2 Malonyl-CoA <=> 2-Methylquinolin-4-ol + 3 CO2 + 3 CoA (R12049, EC 2.3.1.-). Catalysed by acyl carrier protein: MycrhN_0268, MycrhN_3249, MycrhN_4436, MycrhN_6152.
- L-Aspartate => (2S)-2-Nitrobutanedioate. L-Aspartate + 3 NADPH + 3 H+ + 3 Oxygen <=> (2S)-2-Nitrobutanedioate + 3 NADP+ + 4 H2O (R12907, EC 1.14.13.248). Catalysed by L-aspartate N-monooxygenase (nitrosuccinate-forming): MycrhN_2392.
- (2S)-2-Nitrobutanedioate => Nitrite. (2S)-2-Nitrobutanedioate <=> Fumarate + Nitrite (R12947, EC 4.3.99.5). Catalysed by nitrosuccinate lyase: MycrhN_2393.
